D-Amino acid metabolism - Polaribacter sejongensis
KEGG pathway pun00470
Organism: Polaribacter sejongensis (Prokaryotes > Bacteria > Bacteroidota > Polaribacter)
The steps and any description are KEGG's general ones. This genome's genes are matched to them by orthology.
Class: Metabolism > Metabolism of other amino acids

Reactions:
* L-Arginine <=> D-Arginine (R00567, EC 5.1.1.10). Catalysed by amino-acid racemase: NQP51_03045, NQP51_07950.
* L-Alanine <=> D-Alanine (R00401, EC 5.1.1.1). Catalysed by alanine racemase: alr (NQP51_13470).
* D-Alanine => D-Alanyl-D-alanine. ATP + 2 D-Alanine <=> ADP + Orthophosphate + D-Alanyl-D-alanine (R01150, EC 6.3.2.4). Catalysed by D-alanine-D-alanine ligase: NQP51_07515.
* L-Glutamine <=> D-Glutamine (R00579, EC 5.1.1.10). Catalysed by amino-acid racemase: NQP51_03045, NQP51_07950.
* D-Glutamine => D-Glutamate. D-Glutamine + H2O <=> D-Glutamate + Ammonia (R01579, EC 3.5.1.2). Catalysed by glutaminase: NQP51_15915.
* D-Glutamate => UDP-N-acetylmuramoyl-L-alanyl-D-glutamate. ATP + UDP-N-acetylmuramoyl-L-alanine + D-Glutamate <=> ADP + Orthophosphate + UDP-N-acetylmuramoyl-L-alanyl-D-glutamate (R02783, EC 6.3.2.9). Catalysed by UDP-N-acetylmuramoylalanine--D-glutamate ligase: murD (NQP51_15845).
* N-Acetyl-D-glutamate <=> N-Acetyl-L-glutamate (R13097, EC 5.1.1.25). Catalysed by L-Ala-D/L-Glu epimerase / N-acetyl-D-glutamate racemase: NQP51_08455.
* L-Glutamate <=> D-Glutamate (R00260, EC 5.1.1.3). Catalysed by glutamate racemase: murI (NQP51_08660).
* L-Serine <=> D-Serine (R00589, EC 5.1.1.10). Catalysed by amino-acid racemase: NQP51_03045, NQP51_07950.
* L-Ornithine <=> D-Ornithine (R00672, EC 5.1.1.10). Catalysed by amino-acid racemase: NQP51_03045, NQP51_07950.
* L-Cysteine <=> D-Cysteine (R00903, EC 5.1.1.10). Catalysed by amino-acid racemase: NQP51_03045, NQP51_07950.
* LL-2,6-Diaminoheptanedioate <=> meso-2,6-Diaminoheptanedioate (R02735, EC 5.1.1.7). Catalysed by diaminopimelate epimerase: dapF (NQP51_00060).
* meso-2,6-Diaminoheptanedioate => L-Lysine. meso-2,6-Diaminoheptanedioate <=> L-Lysine + CO2 (R00451, EC 4.1.1.20). Catalysed by diaminopimelate decarboxylase: lysA (NQP51_03065).
* L-Lysine <=> D-Lysine (R00460, EC 5.1.1.10). Catalysed by amino-acid racemase: NQP51_03045, NQP51_07950.
